Organism: Devosia marina. Proteins placed by automatic annotation (unreviewed entries).

Sub-pathway: CO(2) and NH(3) from urea (urease route)
Step 1 of 1: urease (EC 3.5.1.5). Genes: ureB (GO014_07015, A0A7X3FQ87), ureC (GO014_07025, A0A7X3FQ92), ureA (GO014_07005, A0A7X3K2S9)
  urea + 2 H2O + H(+) = hydrogencarbonate + 2 NH4(+) [RHEA:20557]

Pathway: urea degradation (nitrogen metabolism) in Devosia marina.
